Menaquinol Biosythesis (SMP0463764, PW482846)

Organism: Alloprevotella tannerae ATCC 51259
Category: Metabolite Pathway / Metabolic
Propagated by homology from SMP0001911

Reactions among these elements
1. 1,4-dihydroxy-2-naphthoate + Hydrogen Ion + Farnesylfarnesylgeranyl-PP => Carbon dioxide + Pyrophosphate + 2-Demethylmenaquinol 8; enzyme: 1,4-dihydroxy-2-naphthoate octaprenyltransferase
2. Octaprenyl diphosphate + 1,4-dihydroxy-2-naphthoate + Hydrogen Ion => Carbon dioxide + Pyrophosphate + 2-Demethylmenaquinol 8; enzyme: 1,4-dihydroxy-2-naphthoate octaprenyltransferase

Proteins
Uncharacterized protein; 1,4-dihydroxy-2-naphthoate octaprenyltransferase; Methyltransferase; NADH-quinone oxidoreductase subunit B

Genes in the diagram
GCWU000325_01094, GCWU000325_02594, folK, GCWU000325_00532, GCWU000325_02242, GCWU000325_00358, GCWU000325_02152, menA, menG, nuoB, GCWU000325_00017, GCWU000325_01935

Compounds and other labels in the diagram
(1R,6R)-6-hydroxy-2-succinylcyclohexa-2,4-diene-1-carboxylate; 1,4-dihydroxy-2-naphthoate; 1,4-dihydroxy-2-naphthoyl-CoA; 2-Demethylmenaquinol 8; 2-Demethylmenaquinone 8; 2-succinyl-5-enolpyruvyl-6-hydroxy-3-cyclohexene-1-carboxylate; 2-succinylbenzoate; 2-Succinylbenzoyl-CoA; Adenosine monophosphate; Adenosine triphosphate; Carbon dioxide; Chorismate; Coenzyme A; Farnesylfarnesylgeranyl-PP; Hydrogen; Hydrogen Ion; isochorismate; Menaquinol 8; NADH; Octaprenyl diphosphate; Oxoglutaric acid; Protein; Pyrophosphate; Pyruvic acid; S-Adenosylhomocysteine; S-Adenosylmethionine; Water

Summary
Menaquinol biosynthesis starts with chorismate being metabolized into isochorismate through a isochorismate synthase. Isochorismate then interacts with 2-oxoglutare and a hydrogen ion through a 2-succinyl-5-enolpyruvyl-6-hydroxy-3-cyclohexene-1-carboxylate synthase resulting in the release of a carbon dioxide and a 2-succinyl-5-enolpyruvyl-6-hydroxy-3-cyclohexene-1-carboxylate. The latter compound then interacts with (1R,6R)-2-succinyl-6-hydroxy-2,4-cyclohexadiene-1-carboxylate synthase resulting in the release of a pyruvate and a (1R,6R)-6-hydroxy-2-succinylcyclohexa-2,4-diene-1-carboxylate. This compound is the dehydrated through a o-succinylbenzoate synthase resulting in the release of a water molecule and a 2-succinylbenzoate. This compound then interacts with a coenzyme A and an ATP through a o-succinylbenzoate CoA ligase resulting in the release of a diphosphate, a AMP and a succinylbenzoyl-CoA. The latter compound interacts with a hydrogen ion through a 1,4-dihydroxy-2-naphthoyl-CoA synthase resulting in the release of a water molecule or a 1,4-dihydroxy-2-naphthoyl-CoA. This compound then interacts with water through a 1,4-dihydroxy-2-naphthoyl-CoA thioesterase resulting in the release of a coenzyme A, a hydrogen ion and a 1,4-dihydroxy-2-naphthoate. The 1,4-dihydroxy-2-naphthoate can interact with either farnesylfarnesylgeranyl-PP or octaprenyl diphosphate and a hydrogen ion through a 1,4-dihydroxy-2-naphthoate octaprenyltransferase resulting in a release of a carbon dioxide, a pyrophosphate and a demethylmenaquinol-8. This compound then interacts with SAM through a bifunctional 2-octaprenyl-6-methoxy-1,4-benzoquinone methylase and S-adenosylmethionine:2-DMK methyltransferase resulting in a hydrogen ion, a s-adenosyl-L-homocysteine and a menaquinol.